Pathway: Mismatch repair - Jeotgalibacillus malaysiensis
KEGG pathway jeo03430
Organism: Jeotgalibacillus malaysiensis (Prokaryotes > Bacteria > Bacilli > Jeotgalibacillus)
Genes are placed on KEGG's reference pathway by orthology. The organism may not use every step.
Class: Genetic Information Processing > Replication and repair

DNA mismatch repair (MMR) is a highly conserved biological pathway that plays a key role in maintaining genomic stability. MMR corrects DNA mismatches generated during DNA replication, thereby preventing mutations from becoming permanent in dividing cells. MMR also suppresses homologous recombination and was recently shown to play a role in DNA damage signaling. Defects in MMR are associated with genome-wide instability, predisposition to certain types of cancer including HNPCC, resistance to certain chemotherapeutic agents, and abnormalities in meiosis and sterility in mammalian systems. The Escherichia coli MMR pathway has been extensively studied and is well characterized. In E. coli, the mismatch-activated MutS-MutL-ATP complex licenses MutH to incise the nearest unmethylated GATC sequence. UvrD and an exonuclease generate a gap. This gap is filled by pol III and DNA ligase. The GATC sites are then methylated by Dam. Several human MMR proteins have been identified based on their homology to E. coli MMR proteins. These include human homologs of MutS and MutL. Although E. coli MutS and MutL proteins are homodimers, human MutS and MutL homologs are heterodimers. The role of hemimethylated dGATC sites as a signal for strand discrimination is not conserved from E. coli to human. Human MMR is presumed to be nick-directed in vivo, and is thought to discriminate daughter and template strands using a strand-specific nick.

## Genes
JMA_11350: DNA ligase LigA [K01972; EC 6.5.1.2]
JMA_41970: DNA ligase LigA [K01972; EC 6.5.1.2]
JMA_24340: DNA polymerase III subunit epsilon [K02337; EC 2.7.7.7]
JMA_42800: DNA polymerase III subunit alpha [K02337; EC 2.7.7.7]
JMA_42820: DNA-dirted DNA polymerase [K02337; EC 2.7.7.7]
JMA_00030: DNA polymerase III subunit beta [K02338; EC 2.7.7.7]
JMA_22660: hypothetical protein [K02340; EC 2.7.7.7]
JMA_00460: DNA polymerase III subunit delta' [K02341; EC 2.7.7.7]
JMA_31690: hypothetical protein [K02342; EC 2.7.7.7]
JMA_42770: hypothetical protein [K02342; EC 2.7.7.7]
JMA_42980: DNA-dirted DNA polymerase [K02342; EC 2.7.7.7]
JMA_00320: DNA polymerase III subunit gamma/tau [K02343; EC 2.7.7.7]
JMA_42280: hypothetical protein [K03111]
JMA_17660: DNA mismatch repair protein MutS [K03555]
JMA_17670: DNA mismatch repair protein MutL [K03572]
JMA_20970: exodeoxyribonuclease VII large subunit [K03601; EC 3.1.11.6]
JMA_20960: exodeoxyribonuclease VII small subunit [K03602; EC 3.1.11.6]
JMA_06230: helicase UvrD [K03657; EC 5.6.2.4]
JMA_11340: ATP-dependent DNA helicase PcrA [K03657; EC 5.6.2.4]
JMA_17180: DNA polymerase III subunit alpha [K03763; EC 2.7.7.7]
JMA_22440: DNA methyltransferase [K06223; EC 2.1.1.72]
JMA_23890: DNA mismatch repair protein MutS2 [K07456]
JMA_41650: hypothetical protein [K07462; EC 3.1.-.-]
